Citric Acid Cycle in Virgibacillus necropolis LMG 19488
Subsystem of EMBL GEMs Virgibacillus necropolis LMG 19488, a genome-scale metabolic model of Virgibacillus necropolis LMG 19488. It holds 13 reactions and 17 genes.
The model file names no subsystems; reactions are grouped by the subsystem or pathway that their identifiers have in BiGG, VMH, KEGG or MetaCyc, so a group may be only a fragment of its pathway.

reaction | equation | compartment | EC | gene rule | PMID
AKGDb: Oxoglutarate dehydrogenase (dihydrolipoamide S-succinyltransferase) | Coenzyme A + S Succinyldihydrolipoamide -> Succinyl-CoA + Dihydrolipoamide | cytosol | 2.3.1.61 | - | -
SUCOAS: Succinyl-CoA synthetase (ADP-forming) | ATP + Coenzyme A + Succinate <-> ADP + Phosphate + Succinyl-CoA | cytosol | 6.2.1.5 | WP_089532588.1 and WP_089532589.1 | -
FUM: Fumarase | Fumarate + H2O <-> L-Malate | cytosol | 4.2.1.2 | WP_089533603.1 | -
MDH: Malate dehydrogenase | L-Malate + Nicotinamide adenine dinucleotide <-> H+ + Nicotinamide adenine dinucleotide - reduced + Oxaloacetate | cytosol | 1.1.1.37 | WP_089531872.1 | -
CS: Citrate synthase | Acetyl-CoA + H2O + Oxaloacetate -> Citrate + Coenzyme A + H+ | cytosol | 2.3.3.3 | WP_089531870.1 or WP_089532422.1 | -
ACONT: Aconitase | Citrate <-> Isocitrate | cytosol | 4.2.1.3 | WP_089532464.1 | -
ACONTb: Aconitase (half-reaction B, Isocitrate hydro-lyase) | Cis-Aconitate + H2O <-> Isocitrate | cytosol | 4.2.1.3 | WP_089532808.1 | -
ICDHyr: Isocitrate dehydrogenase (NADP) | Isocitrate + Nicotinamide adenine dinucleotide phosphate <-> 2-Oxoglutarate + CO2 + Nicotinamide adenine dinucleotide phosphate - reduced | cytosol | 1.1.1.42 | WP_089531871.1 | -
AKGDH: 2-Oxogluterate dehydrogenase | 2-Oxoglutarate + Coenzyme A + Nicotinamide adenine dinucleotide -> CO2 + Nicotinamide adenine dinucleotide - reduced + Succinyl-CoA | cytosol | 2.3.1.61 | WP_089532749.1 and WP_089533644.1 and WP_089533645.1 | -
OXGDC: 2 oxoglutarate decarboxylase | 2-Oxoglutarate + H+ -> CO2 + Succinic semialdehyde | cytosol | 4.1.1.71 | WP_089531761.1 | -
ACONTa: Aconitase (half-reaction A, Citrate hydro-lyase) | Citrate <-> Cis-Aconitate + H2O | cytosol | 4.2.1.3 | WP_089532808.1 | -
MDH2: Malate dehydrogenase (ubiquinone 8 as acceptor) | L-Malate + Ubiquinone-8 -> Oxaloacetate + Ubiquinol-8 | cytosol | - | WP_089530432.1 | -
SUCD1: Succinate dehydrogenase | Flavin adenine dinucleotide reduced + Fumarate -> Flavin adenine dinucleotide oxidized + Succinate | cytosol | 1.3.5.1 | WP_089531915.1 and WP_089531916.1 and WP_089531917.1 | -